Photosynthesis > photophosphorylation > photosystem I > PS-I complex
Carica papaya, MapMan bin assignment (PLAZA 5.0)

Identifier: 1.1.4.2
Parent bin: Photosynthesis > photophosphorylation > photosystem I
Child terms with annotated genes: Photosynthesis > photophosphorylation > photosystem I > PS-I complex > component PsaK (1); Photosynthesis > photophosphorylation > photosystem I > PS-I complex > component PsaL (1); Photosynthesis > photophosphorylation > photosystem I > PS-I complex > component PsaN (1); Photosynthesis > photophosphorylation > photosystem I > PS-I complex > component PsaO (1); Photosynthesis > photophosphorylation > photosystem I > PS-I complex > component PsaC (1); Photosynthesis > photophosphorylation > photosystem I > PS-I complex > component PsaE (1); Photosynthesis > photophosphorylation > photosystem I > PS-I complex > component PsaF (1); Photosynthesis > photophosphorylation > photosystem I > PS-I complex > component PsaG (1); Photosynthesis > photophosphorylation > photosystem I > PS-I complex > component PsaH (1)

Photosynthesis > photophosphorylation > photosystem I > PS-I complex > component PsaK (1):
Cpa.g.sc17.68

Photosynthesis > photophosphorylation > photosystem I > PS-I complex > component PsaL (1):
- Cpa.g.sc8.42

Photosynthesis > photophosphorylation > photosystem I > PS-I complex > component PsaN (1):
- Cpa.g.sc3.345

Photosynthesis > photophosphorylation > photosystem I > PS-I complex > component PsaO (1):
- Cpa.g.sc195.32

Photosynthesis > photophosphorylation > photosystem I > PS-I complex > component PsaC (1):
Cpa.g.sc63.22

Photosynthesis > photophosphorylation > photosystem I > PS-I complex > component PsaE (1):
- Cpa.g.sc8.213

Photosynthesis > photophosphorylation > photosystem I > PS-I complex > component PsaF (1):
Cpa.g.sc882.3

Photosynthesis > photophosphorylation > photosystem I > PS-I complex > component PsaG (1):
Cpa.g.sc12.69

Photosynthesis > photophosphorylation > photosystem I > PS-I complex > component PsaH (1):
- Cpa.g.sc1182.1
